Organism: Arenimonas donghaensis DSM 18148 = HO3-R19. Proteins placed by automatic annotation (unreviewed entries).

Sub-pathway: L-isoleucine from 2-oxobutanoate
Step 4 of 4: branched-chain-amino-acid transaminase (EC 2.6.1.42). Genes: ilvE (N788_06955, A0A087MFX5)
  L-isoleucine + 2-oxoglutarate = (S)-3-methyl-2-oxopentanoate + L-glutamate [RHEA:24801]
  L-leucine + 2-oxoglutarate = 4-methyl-2-oxopentanoate + L-glutamate [RHEA:18321]
  L-valine + 2-oxoglutarate = 3-methyl-2-oxobutanoate + L-glutamate [RHEA:24813]

Pathway: L-isoleucine biosynthesis (amino-acid biosynthesis) in Arenimonas donghaensis DSM 18148 = HO3-R19.
